TRNA-queuosine biosynthesis in Granulicella arctica

Class: tRNA modification. Proteins placed by automatic annotation (unreviewed entries).

Member: preQ1 synthase (EC 1.7.1.13). Genes: queF (HDF17_003149, A0A7Y9THR1)
  7-aminomethyl-7-carbaguanine + 2 NADP(+) = 7-cyano-7-carbaguanine + 2 NADPH + 3 H(+) [RHEA:13409]
Member: tRNA-guanosine(34) preQ1 transglycosylase (EC 2.4.2.29). Genes: tgt (HDF17_001058, A0A7Y9PGL0)
  7-aminomethyl-7-carbaguanine + guanosine(34) in tRNA = 7-aminomethyl-7-carbaguanosine(34) in tRNA + guanine [RHEA:24104]
Member: S-adenosylmethionine:tRNA ribosyltransferase-isomerase (EC 2.4.99.17). Genes: queA (HDF17_000168, A0A7Y9PDF0)
  7-aminomethyl-7-carbaguanosine(34) in tRNA + S-adenosyl-L-methionine = epoxyqueuosine(34) in tRNA + adenine + L-methionine + 2 H(+) [RHEA:32155]
